A KEGG organism pathway
Organism: Methanobacterium lacus (Prokaryotes > Archaea > Methanobacteriota > Methanobacterium)
Derived from the reference map by orthology, which does not show that the pathway is active here.

Reaction sequence 1 (genes listed for only part of it)
1) Oxaloacetate => Phosphoenolpyruvate. Reaction R00431 or R00726 or R00341. No gene is listed for this step.
2) Phosphoenolpyruvate <=> 2-Phospho-D-glycerate. 2-Phospho-D-glycerate <=> Phosphoenolpyruvate + H2O (R00658, EC 4.2.1.11). Catalysed by enolase 1/2/3: Metbo_0814.
3) 2-Phospho-D-glycerate <=> 3-Phospho-D-glycerate (R01518, EC 5.4.2.12). Catalysed by 2,3-bisphosphoglycerate-independent phosphoglycerate mutase: Metbo_1172, Metbo_2291.
4) 3-Phospho-D-glycerate <=> 3-Phospho-D-glyceroyl phosphate. ATP + 3-Phospho-D-glycerate <=> ADP + 3-Phospho-D-glyceroyl phosphate (R01512, EC 2.7.2.3). Catalysed by phosphoglycerate kinase: Metbo_2400.
5) 3-Phospho-D-glyceroyl phosphate <=> D-Glyceraldehyde 3-phosphate. D-Glyceraldehyde 3-phosphate + Orthophosphate + NAD+ <=> 3-Phospho-D-glyceroyl phosphate + NADH + H+ (R01061, EC 1.2.1.59). Catalysed by glyceraldehyde-3-phosphate dehydrogenase (NAD(P)+) (phosphorylating): Metbo_1751, Metbo_2379. Alternatively: D-Glyceraldehyde 3-phosphate + Orthophosphate + NADP+ <=> 3-Phospho-D-glyceroyl phosphate + NADPH + H+ (R01063, EC 1.2.1.59). Catalysed by glyceraldehyde-3-phosphate dehydrogenase (NAD(P)+) (phosphorylating): Metbo_1751, Metbo_2379.
6) D-Glyceraldehyde 3-phosphate <=> Glycerone phosphate (R01015, EC 5.3.1.1). Catalysed by triosephosphate isomerase (TIM): Metbo_2401.
7) Glycerone phosphate + D-Glyceraldehyde 3-phosphate <=> D-Fructose 1,6-bisphosphate. D-Fructose 1,6-bisphosphate <=> Glycerone phosphate + D-Glyceraldehyde 3-phosphate (R01068, EC 4.1.2.13). Catalysed by fructose 1,6-bisphosphate aldolase/phosphatase: Metbo_0582; fructose-bisphosphate aldolase / 2-amino-3,7-dideoxy-D-threo-hept-6-ulosonate synthase: Metbo_1361.
8) D-Fructose 1,6-bisphosphate => D-Fructose 6-phosphate. D-Fructose 1,6-bisphosphate + H2O <=> D-Fructose 6-phosphate + Orthophosphate (R00762, EC 3.1.3.11). Catalysed by fructose 1,6-bisphosphate aldolase/phosphatase: Metbo_0582.

Further reactions
- Pyruvate <=> Acetyl-CoA. 2 Reduced ferredoxin + Acetyl-CoA + CO2 + 2 H+ <=> 2 Oxidized ferredoxin + Pyruvate + CoA (R01196, EC 1.2.7.1, 1.2.7.11). Catalysed by pyruvate ferredoxin oxidoreductase alpha subunit: Metbo_0488; pyruvate ferredoxin oxidoreductase beta subunit: Metbo_0487; pyruvate ferredoxin oxidoreductase delta subunit: Metbo_0489; pyruvate ferredoxin oxidoreductase gamma subunit: Metbo_0490; 2-oxoglutarate/2-oxoacid ferredoxin oxidoreductase subunit alpha: Metbo_2451, Metbo_2408, Metbo_1456; 2-oxoglutarate/2-oxoacid ferredoxin oxidoreductase subunit beta: Metbo_2450, Metbo_2407, Metbo_1457.
- Enzyme N6-(dihydrolipoyl)lysine <=> Enzyme N6-(lipoyl)lysine. Enzyme N6-(dihydrolipoyl)lysine + NAD+ <=> Enzyme N6-(lipoyl)lysine + NADH + H+ (R07618, EC 1.8.1.4). Catalysed by dihydrolipoyl dehydrogenase: Metbo_2051.
- Pyruvate <=> Phosphoenolpyruvate. ATP + Pyruvate + H2O <=> AMP + Phosphoenolpyruvate + Orthophosphate (R00199, EC 2.7.9.2). Catalysed by pyruvate, water dikinase: Metbo_0380.
- Acetyl-CoA => Acetate. ATP + Acetate + CoA <=> ADP + Acetyl-CoA + Orthophosphate (R00229, EC 6.2.1.13). Catalysed by acetate---CoA ligase (ADP-forming): Metbo_1651.
- Acetate => Acetyl-CoA. ATP + Acetate + CoA <=> AMP + Diphosphate + Acetyl-CoA (R00235, EC 6.2.1.1). Catalysed by acetyl-CoA synthetase: Metbo_1898, Metbo_1715, Metbo_2455, Metbo_0567.
- D-Glucose 1-phosphate <=> alpha-D-Glucose 6-phosphate (R00959, EC 5.4.2.2). Catalysed by phosphomannomutase / phosphoglucomutase: Metbo_2461.

Name of this pathway: Glycolysis / Gluconeogenesis - Methanobacterium lacus
KEGG pathway mel00010
Class: Metabolism > Carbohydrate metabolism

Glycolysis is the process of converting glucose into pyruvate and generating small amounts of ATP (energy) and NADH (reducing power). It is a central pathway that produces important precursor metabolites: six-carbon compounds of glucose-6P and fructose-6P and three-carbon compounds of glycerone-P, glyceraldehyde-3P, glycerate-3P, phosphoenolpyruvate, and pyruvate. Acetyl-CoA, another important precursor metabolite, is produced by oxidative decarboxylation of pyruvate. When the enzyme genes of this pathway are examined in completely sequenced genomes, the reaction steps of three-carbon compounds from glycerone-P to pyruvate form a conserved core module, which is found in almost all organisms and which sometimes contains operon structures in bacterial genomes. Gluconeogenesis is a synthesis pathway of glucose from noncarbohydrate precursors. It is essentially a reversal of glycolysis with minor variations of alternative paths.

Modules complete in this genome
- Pyruvate oxidation, pyruvate => acetyl-CoA (M00307)
